Clusters of the STRING functional association network
Organism: Peribacillus simplex

Mixed, incl. AzlC protein, and Mismatch base pair DNA N-glycosylase activity: AMM93278.1, AMM93279.1, AMM93280.1, AMM94849.1, AMM94850.1, AMM95678.1
Xenobiotic transport, and Mechanosensitive ion channel: AMM95547.1, AMM93459.1, ytwI, AMM94171.1, AMM94247.1
Mostly uncharacterized, incl. Taurine catabolism dioxygenase TauD, TfdA family, and ATP-dependent activity, acting on DNA: AMM91464.1, AMM91465.1, AMM95354.1, AMM91705.1, AMM92046.1, AMM92047.1, AMM92048.1, AMM92049.1, AMM92050.1, yxiO, AMM92625.1, AMM92831.1, AMM92832.1, AMM92833.1, AMM92842.1, AMM92843.1, AMM92844.1, AMM92847.1, AMM92848.1, AMM92851.1, AMM92862.1, AMM93102.1, rsmA-2, AMM93170.1, spo0M_1, AMM93188.1, AMM93189.1, AMM93193.1, AMM93194.1, AMM93195.1, AMM95508.1, AMM93200.1, AMM93227.1, AMM93244.1, AMM93261.1, AMM93302.1, AMM95549.1, AMM93608.1, AMM95556.1, AMM94484.1, AMM95631.1, AMM95632.1, AMM94485.1, AMM94486.1, AMM94487.1, AMM94488.1, AMM94489.1, AMM94520.1, AMM94521.1, AMM94522.1, AMM94543.1, AMM94601.1, AMM94834.1, ycgO, ycgP, kapD, AMM94946.1, AMM95143.1
Mostly uncharacterized, incl. Taurine catabolism dioxygenase TauD, TfdA family, and ATP-dependent activity, acting on DNA: AMM91464.1, AMM91465.1, AMM95354.1, AMM91705.1, yxiO, AMM92625.1, AMM92831.1, AMM92832.1, AMM92833.1, AMM92842.1, AMM92843.1, AMM92844.1, AMM92847.1, AMM92848.1, AMM92851.1, AMM92862.1, AMM93102.1, rsmA-2, AMM93170.1, spo0M_1, AMM93188.1, AMM93189.1, AMM93193.1, AMM93194.1, AMM93195.1, AMM95508.1, AMM93200.1, AMM93227.1, AMM93244.1, AMM93261.1, AMM93302.1, AMM95549.1, AMM93608.1, AMM95556.1, AMM94484.1, AMM95631.1, AMM95632.1, AMM94485.1, AMM94486.1, AMM94487.1, AMM94488.1, AMM94489.1, AMM94543.1, AMM94601.1, AMM94834.1, ycgO, ycgP, kapD, AMM94946.1, AMM95143.1
Mostly uncharacterized, incl. Taurine catabolism dioxygenase TauD, TfdA family, and ATP-dependent activity, acting on DNA: AMM91464.1, AMM91465.1, AMM95354.1, AMM91705.1, AMM92625.1, AMM92831.1, AMM92832.1, AMM92833.1, AMM92842.1, AMM92843.1, AMM92844.1, AMM92847.1, AMM92848.1, AMM92851.1, AMM92862.1, rsmA-2, AMM93188.1, AMM93189.1, AMM93193.1, AMM93194.1, AMM93195.1, AMM95508.1, AMM93227.1, AMM93244.1, AMM93261.1, AMM93302.1, AMM95549.1, AMM93608.1, AMM95556.1, AMM94484.1, AMM95631.1, AMM95632.1, AMM94485.1, AMM94486.1, AMM94487.1, AMM94488.1, AMM94489.1, AMM94601.1
Mostly uncharacterized, incl. Taurine catabolism dioxygenase TauD, TfdA family, and Z1 domain: AMM91464.1, AMM91465.1, AMM95354.1, AMM91705.1, AMM92625.1, AMM92831.1, AMM92832.1, AMM92833.1, AMM92842.1, AMM92843.1, AMM92844.1, AMM92847.1, AMM92848.1, AMM92851.1, AMM92862.1, rsmA-2, AMM93188.1, AMM93189.1, AMM93244.1, AMM95549.1, AMM94484.1, AMM95631.1, AMM95632.1, AMM94485.1, AMM94486.1, AMM94487.1, AMM94488.1, AMM94489.1, AMM94601.1
Mixed, incl. Taurine catabolism dioxygenase TauD, TfdA family, and Xylose isomerase-like TIM barrel: AMM91464.1, AMM91465.1, AMM91705.1, AMM92625.1, AMM92831.1, AMM92832.1, AMM92833.1, AMM92842.1, AMM92843.1, AMM92844.1, AMM92847.1, AMM92848.1, AMM92851.1, AMM92862.1, AMM93244.1, AMM95549.1, AMM94486.1, AMM94487.1, AMM94488.1, AMM94489.1, AMM94601.1
Mixed, incl. Xylose isomerase-like TIM barrel, and Z1 domain: AMM91464.1, AMM91465.1, AMM91705.1, AMM92833.1, AMM92842.1, AMM92843.1, AMM92851.1, AMM92862.1, AMM93244.1, AMM95549.1, AMM94486.1, AMM94487.1, AMM94488.1, AMM94489.1, AMM94601.1
Mixed, incl. Z1 domain, and AIPR protein: AMM91705.1, AMM92833.1, AMM92862.1, AMM93244.1, AMM95549.1, AMM94486.1, AMM94487.1, AMM94488.1, AMM94489.1, AMM94601.1
Mixed, incl. Peptidase inhibitor I9, and HTH domain: AMM92833.1, AMM92862.1, AMM93244.1, AMM95549.1, AMM94601.1
Mixed, incl. Glucose / Sorbosone dehydrogenase, and Lytic endotransglycosylase activity: AMM93227.1, AMM93261.1, AMM93302.1, AMM93608.1, AMM95556.1
Mostly uncharacterized, incl. MOSC domain, and Heparin metabolic process: yxiO, AMM93102.1, AMM93170.1, spo0M_1, AMM93200.1, AMM94543.1, AMM94834.1, ycgO, ycgP, kapD, AMM94946.1, AMM95143.1
Mixed, incl. MOSC domain, and Heparin metabolic process: yxiO, AMM93200.1, AMM94834.1, kapD, AMM94946.1, AMM95143.1
Mixed, incl. Transglycosylase SLT domain, and SpoOM protein: AMM93102.1, AMM93170.1, spo0M_1, AMM94543.1, ycgO, ycgP
YheC/D like ATP-grasp, and Prokaryotic glutathione synthetase, ATP-grasp domain: AMM92046.1, AMM92047.1, AMM92048.1, AMM92049.1, AMM92050.1
Mostly uncharacterized, incl. Sigma factor activity, and Protein of unknown function (DUF3238): AMM91443.1, AMM95355.1, AMM91667.1, AMM91848.1, AMM91864.1, AMM91865.1, AMM95374.1, AMM91866.1, AMM95379.1, AMM91885.1, AMM92044.1, AMM92834.1, AMM92835.1, AMM92836.1, AMM92837.1, AMM93048.1, AMM93049.1, AMM93100.1, AMM93112.1, AMM93113.1, AMM93225.1, AMM93239.1, AMM93547.1, AMM93548.1, AMM93549.1, AMM93550.1, AMM93551.1, AMM93872.1, AMM93888.1, yobR, AMM94300.1, AMM94301.1, AMM94363.1, fosB, AMM94365.1, AMM94366.1, AMM94367.1, AMM94368.1, AMM95626.1, RBAM_006020, noxC, AMM94580.1, AMM94581.1, AMM94582.1, AMM95657.1, RBAM_031480, AMM94851.1, AMM94852.1, AMM95016.1
Mostly uncharacterized, incl. Sigma-70, region 4, and L-methylmalonyl-CoA metabolic process: AMM91443.1, AMM95355.1, AMM91864.1, AMM91865.1, AMM95374.1, AMM91866.1, AMM95379.1, AMM91885.1, AMM92044.1, AMM93547.1, AMM93548.1, AMM93549.1, AMM93550.1, AMM93551.1, AMM93872.1, AMM93888.1, AMM94300.1, AMM94301.1, AMM94363.1, fosB, AMM94365.1, AMM94366.1, AMM94367.1, AMM94368.1, noxC, AMM94580.1, AMM94581.1, AMM94582.1, AMM95657.1, RBAM_031480, AMM94851.1, AMM94852.1, AMM95016.1
Mostly uncharacterized, incl. L-methylmalonyl-CoA metabolic process, and Activator of Hsp90 ATPase homolog 1-like protein: AMM91443.1, AMM95355.1, AMM95379.1, AMM91885.1, AMM93547.1, AMM93548.1, AMM93549.1, AMM93550.1, AMM93551.1, AMM93872.1, AMM94300.1, AMM94301.1, noxC, AMM94580.1, AMM94581.1, AMM94582.1, AMM95657.1, RBAM_031480, AMM94851.1, AMM94852.1, AMM95016.1
Mixed, incl. Activator of Hsp90 ATPase homolog 1-like protein, and Glyoxalase-like domain: AMM91443.1, AMM95355.1, AMM93872.1, AMM94300.1, AMM94301.1, noxC, AMM94580.1, AMM94581.1, AMM94582.1, AMM95657.1, AMM95016.1
Mixed, incl. L-methylmalonyl-CoA metabolic process, and Nitroreductase family: noxC, AMM94580.1, AMM94581.1, AMM94582.1, AMM95657.1
Mixed, incl. EutQ-like cupin domain, and MatE: AMM93547.1, AMM93548.1, AMM93549.1, AMM93550.1, AMM93551.1
Protein serine/threonine kinase activity, and Protein dephosphorylation: ybdM, AMM93501.1, AMM94362.1, AMM95645.1, AMM95660.1
Mixed, incl. Sigma-70, region 4, and Pentapeptide repeats (8 copies): AMM91864.1, AMM91865.1, AMM95374.1, AMM91866.1, AMM92044.1, AMM93888.1, AMM94363.1, fosB, AMM94365.1, AMM94366.1, AMM94367.1, AMM94368.1
Mixed, incl. Pentapeptide repeats (8 copies), and Sigma-70, region 4: AMM94363.1, fosB, AMM94365.1, AMM94366.1, AMM94367.1, AMM94368.1
Mixed, incl. 5 nucleotidase, deoxy (Pyrimidine), cytosolic type C protein (NT5C), and Sigma factor antagonist activity: AMM91864.1, AMM91865.1, AMM95374.1, AMM91866.1, AMM92044.1, AMM93888.1
Mixed, incl. Helix_turn_helix, mercury resistance, and Xylan catabolic process: AMM91667.1, AMM91848.1, AMM93048.1, AMM93049.1, AMM93100.1, AMM93225.1, AMM93239.1, yobR, AMM95626.1, RBAM_006020
Helix_turn_helix, mercury resistance, and Acetyltransferase (GNAT) domain: AMM91667.1, AMM93048.1, AMM93049.1, AMM93239.1, AMM95626.1
Mixed, incl. Bacterial-like globin, and Protein-disulfide reductase activity: AMM93841.1, AMM94453.1, AMM94455.1, AMM94456.1, AMM95713.1, AMM95211.1
Mixed, incl. DinB superfamily, and DNA-binding transcription factor activity: AMM91544.1, AMM95341.1, AMM91651.1, AMM95358.1, AMM91663.1, AMM91743.1, AMM91771.1, AMM91835.1, AMM92179.1, AMM92198.1, AMM92199.1, AMM92636.1, AMM92637.1, AMM92638.1, AMM92639.1, AMM92640.1, AMM92949.1, AMM93039.1, AMM93040.1, AMM93054.1, AMM93152.1, AMM93179.1, AMM93230.1, AMM93385.1, AMM95539.1, AMM93404.1, yesN, yesM, AMM93589.1, AMM94299.1, AMM94317.1, AMM94370.1, AMM94450.1, AMM94596.1, AMM94624.1, AMM94632.1, AMM94633.1, AMM94643.1, AMM94644.1, AMM94704.1, AMM94710.1, AMM94712.1, AMM94740.1, AMM94802.1, AMM94803.1, AMM94905.1, AMM94948.1, AMM94949.1, AMM95239.1, AMM95268.1
Mostly uncharacterized, incl. Acid-amino acid ligase activity, and Sortase domain: AMM95358.1, AMM91663.1, AMM91743.1, AMM91771.1, AMM92179.1, AMM92636.1, AMM92637.1, AMM92638.1, AMM92639.1, AMM92640.1, AMM93039.1, AMM93040.1, AMM93230.1, AMM94299.1, AMM94317.1, AMM94450.1, AMM94596.1, AMM94624.1, AMM94632.1, AMM94633.1, AMM94704.1, AMM94740.1, AMM94948.1, AMM94949.1, AMM95239.1, AMM95268.1
Mostly uncharacterized, incl. Acid-amino acid ligase activity, and HAD superfamily: AMM95358.1, AMM91663.1, AMM91743.1, AMM91771.1, AMM92179.1, AMM93039.1, AMM93040.1, AMM93230.1, AMM94299.1, AMM94317.1, AMM94450.1, AMM94596.1, AMM94624.1, AMM94632.1, AMM94633.1, AMM94704.1, AMM94740.1, AMM94948.1, AMM94949.1, AMM95239.1, AMM95268.1
Mixed, incl. HAD superfamily, and NAD(P)-binding Rossmann-like domain: AMM91743.1, AMM91771.1, AMM93230.1, AMM94317.1, AMM94596.1, AMM94704.1, AMM94948.1, AMM94949.1
Mixed, incl. Acid-amino acid ligase activity, and Outer membrane: AMM95358.1, AMM91663.1, AMM93039.1, AMM93040.1, AMM94450.1, AMM94624.1, AMM94632.1, AMM94633.1, AMM94740.1, AMM95239.1
Mixed, incl. Outer membrane, and Acid-amino acid ligase activity: AMM93039.1, AMM93040.1, AMM94450.1, AMM94740.1, AMM95239.1
Mixed, incl. Mismatch repair, and Chromosome: dnaN, yaaA, recF, remB, gyrB, gyrA, dnaX, AMM95320.1, mfd, pcrA, ligA, AMM91516.1, AMM92171.1, priA, recG, topA, polC, recA2, mutS, mutL, lexA, sbcD, AMM92716.1, gyrB-2, parC, AMM93335.1, AMM95536.1, AMM93395.1, topB2, AMM95558.1, dinG2, AMM93715.1, uvrX, yqjH, AMM93801.1, argR, AMM93803.1, xseB, xseA, nusB, dnaG, AMM93934.1, AMM93981.1, recJ, uvrC, dnaE, AMM94501.1, AMM94508.1, AMM94922.1, uvrA, uvrB, AMM95135.1, topB, dnaC3, ssbA
Mixed, incl. Sortase domain, and Mandelate racemase / muconate lactonizing enzyme, N-terminal domain: AMM92636.1, AMM92637.1, AMM92638.1, AMM92639.1, AMM92640.1
Mixed, incl. Mismatch repair, and SOS response: dnaN, dnaX, AMM95320.1, mfd, pcrA, ligA, AMM91516.1, AMM92171.1, priA, recG, topA, polC, recA2, mutS, mutL, lexA, sbcD, AMM92716.1, AMM93335.1, AMM95536.1, AMM93395.1, topB2, AMM95558.1, dinG2, AMM93715.1, uvrX, yqjH, AMM93801.1, argR, AMM93803.1, xseB, xseA, nusB, dnaG, AMM93934.1, AMM93981.1, recJ, uvrC, dnaE, AMM94501.1, AMM94508.1, uvrA, uvrB, AMM95135.1, topB, dnaC3, ssbA
Mostly uncharacterized, incl. DinB superfamily, and Dynamin family: AMM91544.1, AMM95341.1, AMM91651.1, AMM91835.1, AMM92198.1, AMM92199.1, AMM92949.1, AMM93054.1, AMM93152.1, AMM93179.1, AMM93385.1, AMM95539.1, AMM93404.1, yesN, yesM, AMM93589.1, AMM94370.1, AMM94643.1, AMM94644.1, AMM94710.1, AMM94712.1, AMM94802.1, AMM94803.1, AMM94905.1
Mostly uncharacterized, incl. Dynamin family, and Sucrose metabolic process: AMM95341.1, AMM91651.1, AMM91835.1, AMM93054.1, AMM95539.1, AMM93404.1, yesN, yesM, AMM93589.1, AMM94370.1, AMM94643.1, AMM94644.1, AMM94710.1
Mixed, incl. Dynamin family, and Protein of unknown function (DUF664): AMM95341.1, AMM91651.1, AMM91835.1, AMM93054.1, AMM94710.1
